PHAs Metabolism in Herbaspirillum autotrophicum IAM 14942
Subsystem of EMBL GEMs Herbaspirillum autotrophicum IAM 14942, a genome-scale metabolic model of Herbaspirillum autotrophicum IAM 14942. It holds 14 reactions and 1 gene.
The model file names no subsystems; reactions are grouped by the subsystem or pathway that their identifiers have in BiGG, VMH, KEGG or MetaCyc, so a group may be only a fragment of its pathway.

1. DPHAPC100
   CoA + C10:0-Medium-chain length Polyhydroxyalkanoate. -> (R)-Hydroxydecanoyl-CoA + Medium-chain length Polyhydroxyalkanoate growing.  (cytosol)

2. PHAPC100
   (R)-Hydroxydecanoyl-CoA + Medium-chain length Polyhydroxyalkanoate growing. -> CoA + C10:0-Medium-chain length Polyhydroxyalkanoate.  (cytosol)
   Genes: WP_050461981.1

3. PHAPC120
   (R)-3-Hydroxydodecanoyl-CoA + Medium-chain length Polyhydroxyalkanoate growing. -> CoA + C12:0-Medium-chain length Polyhydroxyalkanoate.  (cytosol)
   Genes: WP_050461981.1

4. DPHAPC120
   CoA + C12:0-Medium-chain length Polyhydroxyalkanoate. -> (R)-3-Hydroxydodecanoyl-CoA + Medium-chain length Polyhydroxyalkanoate growing.  (cytosol)

5. PHAPC121
   (R)-Hydroxydodecanoyl-5-en-CoA + Medium-chain length Polyhydroxyalkanoate growing. -> CoA + C12:1-Medium-chain length Polyhydroxyalkanoate.  (cytosol)
   Genes: WP_050461981.1

6. DPHAPC121
   CoA + C12:1-Medium-chain length Polyhydroxyalkanoate. -> (R)-Hydroxydodecanoyl-5-en-CoA + Medium-chain length Polyhydroxyalkanoate growing.  (cytosol)

7. PHAPC140
   (R)-3-hydroxytetradecanoyl-coa + Medium-chain length Polyhydroxyalkanoate growing. -> CoA + C14:0-Medium-chain length Polyhydroxyalkanoate.  (cytosol)
   Genes: WP_050461981.1

8. DPHAPC140
   CoA + C14:0-Medium-chain length Polyhydroxyalkanoate. -> (R)-3-hydroxytetradecanoyl-coa + Medium-chain length Polyhydroxyalkanoate growing.  (cytosol)

9. PHAPC141
   (R)-3-hydroxy-cis-myristol-7-eoyl-CoA + Medium-chain length Polyhydroxyalkanoate growing. -> CoA + C14:1-Medium-chain length Polyhydroxyalkanoate.  (cytosol)
   Genes: WP_050461981.1

10. DPHAPC141
   CoA + C14:1-Medium-chain length Polyhydroxyalkanoate. -> (R)-3-hydroxy-cis-myristol-7-eoyl-CoA + Medium-chain length Polyhydroxyalkanoate growing.  (cytosol)

11. PHAPC60
   (R)-Hydroxyhexanoyl-CoA + Medium-chain length Polyhydroxyalkanoate growing. -> CoA + C6:0-Medium-chain length Polyhydroxyalkanoate  (cytosol)
   Genes: WP_050461981.1

12. DPHAPC60
   CoA + C6:0-Medium-chain length Polyhydroxyalkanoate -> (R)-Hydroxyhexanoyl-CoA + Medium-chain length Polyhydroxyalkanoate growing.  (cytosol)

13. PHAPC80
   (R)-Hydroxyoctanoyl-CoA + Medium-chain length Polyhydroxyalkanoate growing. -> CoA + C8:0-Medium-chain length Polyhydroxyalkanoate.  (cytosol)
   Genes: WP_050461981.1

14. DPHAPC80
   CoA + C8:0-Medium-chain length Polyhydroxyalkanoate. -> (R)-Hydroxyoctanoyl-CoA + Medium-chain length Polyhydroxyalkanoate growing.  (cytosol)